One subsystem of EMBL GEMs Halomonas smyrnensis AAD6, a genome-scale metabolic model of Halomonas smyrnensis AAD6: 7 reactions and 4 genes.
The model file names no subsystems; reactions are grouped by the subsystem or pathway that their identifiers have in BiGG, VMH, KEGG or MetaCyc, so a group may be only a fragment of its pathway.

1. 4 Hydroxyphenylpyruvateoxygen oxidoreductase, EC 1.13.11.27
   3-(4-Hydroxyphenyl)pyruvate + O2 => CO2 + Homogentisate  (cytosol)
   Genes: WP_016854642.1

2. Homogentisateoxygen 1 2 oxidoreductase  decyclizing, EC 1.13.11.5
   O2 + Homogentisate => H+ + 4 Maleylacetoacetate  (cytosol)
   Genes: WP_016854127.1

3. Maleylacetoacetate isomerase, EC 5.2.1.2
   4 Maleylacetoacetate => 4 Fumarylacetoacetate  (cytosol)
   Genes: WP_016854129.1

4. Fumarylacetoacetase, EC 3.7.1.2
   H2O + 4 Fumarylacetoacetate => Acetoacetate + Fumarate + H+  (cytosol)

5. 4 carboxy 2 hydroxymuconate 6 semialdehyde dehydrogenase, EC 1.2.1.60
   H2O + NAD+ + 2-Hydroxy-5-carboxymethylmuconate-Semialdehyde => 2 H+ + NADH + 5-Carboxymethyl-2-hydroxymuconate  (cytosol)

6. 2-hydroxyhepta-2,4-diene-1,7-dioate isomerase
   2-Hydroxyhepta-2-4-dienedioate <=> 2-Oxohept-3-ene-1,7-dioate  (cytosol)
   Genes: WP_016856532.1

7. 2-oxo-hept-3-ene-1,7-dioate hydratase, EC 4.2.1.-
   H2O + 2-Oxohept-3-ene-1,7-dioate => 2,4-Dihydroxyhept-2-enedioate  (cytosol)

Genes: WP_016854642.1, WP_016854127.1, WP_016856532.1, WP_016854129.1

Subsystem: Tyrosine metabolism